Organism: Glycine max
Source: MapMan bin assignment (PLAZA 5.0)

Genes assigned to this bin (7):
- LOC100779160 (scopoletin glucosyltransferase)
- LOC100816053 (UDP-glucosyl transferase 73B2)
- LOC100781517 (scopoletin glucosyltransferase)
- LOC100818173 (scopoletin glucosyltransferase)
- LOC100818708 (scopoletin glucosyltransferase)
- LOC100817114 (scopoletin glucosyltransferase)
- LOC100817645 (scopoletin glucosyltransferase)

MapMan bin: Secondary metabolism > phenolics > flavonoid biosynthesis > flavonol glycosides > flavonol 3-O-glycosyltransferase
Identifier: 9.2.2.7.1
Parent bin: Secondary metabolism > phenolics > flavonoid biosynthesis > flavonol glycosides
